# Fatty acid biosynthesis - Hydrogenobacter thermophilus
KEGG pathway hte00061
Organism: Hydrogenobacter thermophilus (Prokaryotes > Bacteria > Aquificota > Hydrogenobacter)
Genes are placed on KEGG's reference pathway by orthology. The organism may not use every step.
Class: Metabolism > Lipid metabolism

Fatty acid biosynthesis, elongation (module M00083, complete in this genome):
1) Acetyl-[acyl-carrier protein] + Malonyl-[acyl-carrier protein] => Acetoacetyl-[acp]. Acetyl-[acyl-carrier protein] + Malonyl-[acyl-carrier protein] <=> Acetoacetyl-[acp] + CO2 + Acyl-carrier protein (R04355, EC 2.3.1.179). Catalysed by 3-oxoacyl-[acyl-carrier-protein] synthase II: Hydth_0243.
2) Acetoacetyl-[acp] <=> (3R)-3-Hydroxybutanoyl-[acyl-carrier protein]. (3R)-3-Hydroxybutanoyl-[acyl-carrier protein] + NADP+ <=> Acetoacetyl-[acp] + NADPH + H+ (R04533, EC 1.1.1.100). Catalysed by 3-oxoacyl-[acyl-carrier protein] reductase: Hydth_0486.
3) (3R)-3-Hydroxybutanoyl-[acyl-carrier protein] <=> But-2-enoyl-[acyl-carrier protein]. (3R)-3-Hydroxybutanoyl-[acyl-carrier protein] <=> But-2-enoyl-[acyl-carrier protein] + H2O (R04428, EC 4.2.1.59). Catalysed by 3-hydroxyacyl-[acyl-carrier-protein] dehydratase: Hydth_0629.
4) But-2-enoyl-[acyl-carrier protein] <=> Butyryl-[acp]. Butyryl-[acp] + NAD+ <=> But-2-enoyl-[acyl-carrier protein] + NADH + H+ (R04429, EC 1.3.1.9). Catalysed by enoyl-[acyl-carrier protein] reductase I: Hydth_0010. Alternatively: Butyryl-[acp] + NADP+ <=> But-2-enoyl-[acyl-carrier protein] + NADPH + H+ (R04430, EC 1.3.1.10). Catalysed by enoyl-[acyl-carrier protein] reductase I: Hydth_0010.
5) Butyryl-[acp] + Malonyl-[acyl-carrier protein] => 3-Oxohexanoyl-[acp]. Butyryl-[acp] + Malonyl-[acyl-carrier protein] <=> 3-Oxohexanoyl-[acp] + CO2 + Acyl-carrier protein (R04952, EC 2.3.1.179). Catalysed by 3-oxoacyl-[acyl-carrier-protein] synthase II: Hydth_0243.
6) 3-Oxohexanoyl-[acp] <=> (3R)-3-Hydroxyhexanoyl-[acyl-carrier protein]. (3R)-3-Hydroxyhexanoyl-[acyl-carrier protein] + NADP+ <=> 3-Oxohexanoyl-[acp] + NADPH + H+ (R04953, EC 1.1.1.100). Catalysed by 3-oxoacyl-[acyl-carrier protein] reductase: Hydth_0486.
7) (3R)-3-Hydroxyhexanoyl-[acyl-carrier protein] <=> trans-Hex-2-enoyl-[acp]. (3R)-3-Hydroxyhexanoyl-[acyl-carrier protein] <=> trans-Hex-2-enoyl-[acp] + H2O (R04954, EC 4.2.1.59). Catalysed by 3-hydroxyacyl-[acyl-carrier-protein] dehydratase: Hydth_0629.
8) trans-Hex-2-enoyl-[acp] <=> Hexanoyl-[acp]. Hexanoyl-[acp] + NAD+ <=> trans-Hex-2-enoyl-[acp] + NADH + H+ (R04955, EC 1.3.1.9). Catalysed by enoyl-[acyl-carrier protein] reductase I: Hydth_0010. Alternatively: Hexanoyl-[acp] + NADP+ <=> trans-Hex-2-enoyl-[acp] + NADPH + H+ (R04956, EC 1.3.1.10). Catalysed by enoyl-[acyl-carrier protein] reductase I: Hydth_0010.
9) Hexanoyl-[acp] + Malonyl-[acyl-carrier protein] => 3-Oxooctanoyl-[acp]. Hexanoyl-[acp] + Malonyl-[acyl-carrier protein] <=> 3-Oxooctanoyl-[acp] + CO2 + Acyl-carrier protein (R04957, EC 2.3.1.179). Catalysed by 3-oxoacyl-[acyl-carrier-protein] synthase II: Hydth_0243.
10) 3-Oxooctanoyl-[acp] <=> (3R)-3-Hydroxyoctanoyl-[acyl-carrier protein]. (3R)-3-Hydroxyoctanoyl-[acyl-carrier protein] + NADP+ <=> 3-Oxooctanoyl-[acp] + NADPH + H+ (R04536, EC 1.1.1.100). Catalysed by 3-oxoacyl-[acyl-carrier protein] reductase: Hydth_0486.
11) (3R)-3-Hydroxyoctanoyl-[acyl-carrier protein] <=> trans-Oct-2-enoyl-[acp]. (3R)-3-Hydroxyoctanoyl-[acyl-carrier protein] <=> trans-Oct-2-enoyl-[acp] + H2O (R04537, EC 4.2.1.59). Catalysed by 3-hydroxyacyl-[acyl-carrier-protein] dehydratase: Hydth_0629.
12) trans-Oct-2-enoyl-[acp] <=> Octanoyl-[acp]. Octanoyl-[acp] + NAD+ <=> trans-Oct-2-enoyl-[acp] + NADH + H+ (R04958, EC 1.3.1.9). Catalysed by enoyl-[acyl-carrier protein] reductase I: Hydth_0010. Alternatively: Octanoyl-[acp] + NADP+ <=> trans-Oct-2-enoyl-[acp] + NADPH + H+ (R04959, EC 1.3.1.10). Catalysed by enoyl-[acyl-carrier protein] reductase I: Hydth_0010.
13) Octanoyl-[acp] + Malonyl-[acyl-carrier protein] => 3-Oxodecanoyl-[acp]. Octanoyl-[acp] + Malonyl-[acyl-carrier protein] <=> 3-Oxodecanoyl-[acp] + CO2 + Acyl-carrier protein (R04960, EC 2.3.1.179). Catalysed by 3-oxoacyl-[acyl-carrier-protein] synthase II: Hydth_0243.
14) 3-Oxodecanoyl-[acp] <=> (3R)-3-Hydroxydecanoyl-[acyl-carrier protein]. (3R)-3-Hydroxydecanoyl-[acyl-carrier protein] + NADP+ <=> 3-Oxodecanoyl-[acp] + NADPH (R04534, EC 1.1.1.100). Catalysed by 3-oxoacyl-[acyl-carrier protein] reductase: Hydth_0486.
15) (3R)-3-Hydroxydecanoyl-[acyl-carrier protein] <=> trans-Dec-2-enoyl-[acp]. (3R)-3-Hydroxydecanoyl-[acyl-carrier protein] <=> trans-Dec-2-enoyl-[acp] + H2O (R04535, EC 4.2.1.59). Catalysed by 3-hydroxyacyl-[acyl-carrier-protein] dehydratase: Hydth_0629.
16) trans-Dec-2-enoyl-[acp] <=> Decanoyl-[acp]. Decanoyl-[acp] + NAD+ <=> trans-Dec-2-enoyl-[acp] + NADH + H+ (R04961, EC 1.3.1.9). Catalysed by enoyl-[acyl-carrier protein] reductase I: Hydth_0010. Alternatively: Decanoyl-[acp] + NADP+ <=> trans-Dec-2-enoyl-[acp] + NADPH + H+ (R04962, EC 1.3.1.10). Catalysed by enoyl-[acyl-carrier protein] reductase I: Hydth_0010.
17) Decanoyl-[acp] + Malonyl-[acyl-carrier protein] => 3-Oxododecanoyl-[acp]. Decanoyl-[acp] + Malonyl-[acyl-carrier protein] <=> 3-Oxododecanoyl-[acp] + CO2 + Acyl-carrier protein (R04963, EC 2.3.1.179). Catalysed by 3-oxoacyl-[acyl-carrier-protein] synthase II: Hydth_0243.
18) 3-Oxododecanoyl-[acp] <=> (3R)-3-Hydroxydodecanoyl-[acyl-carrier protein]. (3R)-3-Hydroxydodecanoyl-[acyl-carrier protein] + NADP+ <=> 3-Oxododecanoyl-[acp] + NADPH + H+ (R04964, EC 1.1.1.100). Catalysed by 3-oxoacyl-[acyl-carrier protein] reductase: Hydth_0486.
19) (3R)-3-Hydroxydodecanoyl-[acyl-carrier protein] <=> trans-Dodec-2-enoyl-[acp]. (3R)-3-Hydroxydodecanoyl-[acyl-carrier protein] <=> trans-Dodec-2-enoyl-[acp] + H2O (R04965, EC 4.2.1.59). Catalysed by 3-hydroxyacyl-[acyl-carrier-protein] dehydratase: Hydth_0629.
20) trans-Dodec-2-enoyl-[acp] <=> Dodecanoyl-[acyl-carrier protein]. Dodecanoyl-[acyl-carrier protein] + NAD+ <=> trans-Dodec-2-enoyl-[acp] + NADH + H+ (R04724, EC 1.3.1.9). Catalysed by enoyl-[acyl-carrier protein] reductase I: Hydth_0010. Alternatively: Dodecanoyl-[acyl-carrier protein] + NADP+ <=> trans-Dodec-2-enoyl-[acp] + NADPH + H+ (R04725, EC 1.3.1.10). Catalysed by enoyl-[acyl-carrier protein] reductase I: Hydth_0010.
21) Dodecanoyl-[acyl-carrier protein] + Malonyl-[acyl-carrier protein] => 3-Oxotetradecanoyl-[acp]. Dodecanoyl-[acyl-carrier protein] + Malonyl-[acyl-carrier protein] <=> 3-Oxotetradecanoyl-[acp] + CO2 + Acyl-carrier protein (R04726, EC 2.3.1.179). Catalysed by 3-oxoacyl-[acyl-carrier-protein] synthase II: Hydth_0243.
22) 3-Oxotetradecanoyl-[acp] <=> (3R)-3-Hydroxytetradecanoyl-[acyl-carrier protein]. (3R)-3-Hydroxytetradecanoyl-[acyl-carrier protein] + NADP+ <=> 3-Oxotetradecanoyl-[acp] + NADPH + H+ (R04566, EC 1.1.1.100). Catalysed by 3-oxoacyl-[acyl-carrier protein] reductase: Hydth_0486.
23) (3R)-3-Hydroxytetradecanoyl-[acyl-carrier protein] <=> trans-Tetradec-2-enoyl-[acp]. (3R)-3-Hydroxytetradecanoyl-[acyl-carrier protein] <=> trans-Tetradec-2-enoyl-[acp] + H2O (R04568, EC 4.2.1.59). Catalysed by 3-hydroxyacyl-[acyl-carrier-protein] dehydratase: Hydth_0629.
24) trans-Tetradec-2-enoyl-[acp] <=> Tetradecanoyl-[acp]. Tetradecanoyl-[acp] + NAD+ <=> trans-Tetradec-2-enoyl-[acp] + NADH + H+ (R04966, EC 1.3.1.9). Catalysed by enoyl-[acyl-carrier protein] reductase I: Hydth_0010. Alternatively: Tetradecanoyl-[acp] + NADP+ <=> trans-Tetradec-2-enoyl-[acp] + NADPH + H+ (R04967, EC 1.3.1.10). Catalysed by enoyl-[acyl-carrier protein] reductase I: Hydth_0010.
25) Tetradecanoyl-[acp] + Malonyl-[acyl-carrier protein] => 3-Oxohexadecanoyl-[acp]. Tetradecanoyl-[acp] + Malonyl-[acyl-carrier protein] <=> 3-Oxohexadecanoyl-[acp] + CO2 + Acyl-carrier protein (R04968, EC 2.3.1.179). Catalysed by 3-oxoacyl-[acyl-carrier-protein] synthase II: Hydth_0243.
26) 3-Oxohexadecanoyl-[acp] <=> (3R)-3-Hydroxypalmitoyl-[acyl-carrier protein]. (3R)-3-Hydroxypalmitoyl-[acyl-carrier protein] + NADP+ <=> 3-Oxohexadecanoyl-[acp] + NADPH + H+ (R04543, EC 1.1.1.100). Catalysed by 3-oxoacyl-[acyl-carrier protein] reductase: Hydth_0486.
27) (3R)-3-Hydroxypalmitoyl-[acyl-carrier protein] <=> trans-Hexadec-2-enoyl-[acp]. (3R)-3-Hydroxypalmitoyl-[acyl-carrier protein] <=> trans-Hexadec-2-enoyl-[acp] + H2O (R04544, EC 4.2.1.59). Catalysed by 3-hydroxyacyl-[acyl-carrier-protein] dehydratase: Hydth_0629.
28) trans-Hexadec-2-enoyl-[acp] <=> Hexadecanoyl-[acp]. Hexadecanoyl-[acp] + NAD+ <=> trans-Hexadec-2-enoyl-[acp] + NADH + H+ (R04969, EC 1.3.1.9). Catalysed by enoyl-[acyl-carrier protein] reductase I: Hydth_0010. Alternatively: Hexadecanoyl-[acp] + NADP+ <=> trans-Hexadec-2-enoyl-[acp] + NADPH + H+ (R04970, EC 1.3.1.10). Catalysed by enoyl-[acyl-carrier protein] reductase I: Hydth_0010.

Fatty acid biosynthesis, initiation (module M00082, complete in this genome):
1) Acetyl-CoA <=> Malonyl-CoA. ATP + Acetyl-CoA + HCO3- <=> ADP + Orthophosphate + Malonyl-CoA (R00742, EC 6.4.1.2). Catalysed by acetyl-CoA carboxylase, biotin carboxylase subunit: Hydth_1899; acetyl-CoA carboxylase carboxyl transferase subunit alpha: Hydth_0259; acetyl-CoA carboxylase carboxyl transferase subunit beta: Hydth_1611; acetyl-CoA carboxylase biotin carboxyl carrier protein: Hydth_1690.
2) Malonyl-CoA => Malonyl-[acyl-carrier protein]. Malonyl-CoA + Acyl-carrier protein <=> CoA + Malonyl-[acyl-carrier protein] (R01626, EC 2.3.1.39). Catalysed by [acyl-carrier-protein] S-malonyltransferase: Hydth_0472.
3) From the substrate of step 1: Acetyl-CoA => Acetyl-[acyl-carrier protein]. Reaction R01624. No gene is listed for this step.
4) Acetyl-[acyl-carrier protein] + Malonyl-[acyl-carrier protein] => Acetoacetyl-[acp]. Reaction R04355 (Hydth_0243), as in step 1 of module M00083.
- Alternative to steps 3-4: Acetyl-CoA + Malonyl-[acyl-carrier protein] => Acetoacetyl-[acp]. Acetyl-CoA + Malonyl-[acyl-carrier protein] <=> Acetoacetyl-[acp] + CoA + CO2 (R10707, EC 2.3.1.180). Catalysed by 3-oxoacyl-[acyl-carrier-protein] synthase III: Hydth_0803.

Further reactions:
- Hexadecanoic acid => Palmitoyl-CoA. ATP + Hexadecanoic acid + CoA <=> AMP + Palmitoyl-CoA + Diphosphate (R01280, EC 6.2.1.3). Catalysed by long-chain-fatty-acid---CoA ligase: Hydth_0201.
- Acyl-[acyl-carrier protein] + Malonyl-[acyl-carrier protein] => 3-Oxoacyl-[acyl-carrier protein]. Acyl-[acyl-carrier protein] + Malonyl-[acyl-carrier protein] <=> 3-Oxoacyl-[acyl-carrier protein] + CO2 + Acyl-carrier protein (R02768, EC 2.3.1.179). Catalysed by 3-oxoacyl-[acyl-carrier-protein] synthase II: Hydth_0243.
- 3-Oxoacyl-[acyl-carrier protein] <=> (3R)-3-Hydroxyacyl-[acyl-carrier protein]. (3R)-3-Hydroxyacyl-[acyl-carrier protein] + NADP+ <=> 3-Oxoacyl-[acyl-carrier protein] + NADPH + H+ (R02767, EC 1.1.1.100). Catalysed by 3-oxoacyl-[acyl-carrier protein] reductase: Hydth_0486.
- (3R)-3-Hydroxyacyl-[acyl-carrier protein] <=> trans-2,3-Dehydroacyl-[acyl-carrier protein]. (3R)-3-Hydroxyacyl-[acyl-carrier protein] <=> trans-2,3-Dehydroacyl-[acyl-carrier protein] + H2O (R10208, EC 4.2.1.59). Catalysed by 3-hydroxyacyl-[acyl-carrier-protein] dehydratase: Hydth_0629.
- trans-2,3-Dehydroacyl-[acyl-carrier protein] <=> Acyl-[acyl-carrier protein]. Acyl-[acyl-carrier protein] + NAD+ <=> trans-2,3-Dehydroacyl-[acyl-carrier protein] + NADH + H+ (R01403, EC 1.3.1.9). Catalysed by enoyl-[acyl-carrier protein] reductase I: Hydth_0010.
- trans-2,3-Dehydroacyl-[acyl-carrier protein] <=> Acyl-[acyl-carrier protein]. Acyl-[acyl-carrier protein] + NADP+ <=> trans-2,3-Dehydroacyl-[acyl-carrier protein] + NADPH + H+ (R01404, EC 1.3.1.10). Catalysed by enoyl-[acyl-carrier protein] reductase I: Hydth_0010.
- Hexadecanoyl-[acp] + Malonyl-[acyl-carrier protein] => 3-Oxostearoyl-[acp]. Hexadecanoyl-[acp] + Malonyl-[acyl-carrier protein] <=> 3-Oxostearoyl-[acp] + Acyl-carrier protein + CO2 (R07762, EC 2.3.1.179). Catalysed by 3-oxoacyl-[acyl-carrier-protein] synthase II: Hydth_0243.
- 3-Oxostearoyl-[acp] <=> (3R)-3-Hydroxyoctadecanoyl-[acyl-carrier protein]. 3-Oxostearoyl-[acp] + NADPH + H+ <=> (3R)-3-Hydroxyoctadecanoyl-[acyl-carrier protein] + NADP+ (R07763, EC 1.1.1.100). Catalysed by 3-oxoacyl-[acyl-carrier protein] reductase: Hydth_0486.
- (3R)-3-Hydroxyoctadecanoyl-[acyl-carrier protein] <=> (2E)-Octadecenoyl-[acp]. (3R)-3-Hydroxyoctadecanoyl-[acyl-carrier protein] <=> (2E)-Octadecenoyl-[acp] + H2O (R07764, EC 2.3.1.-, 4.2.1.-). Catalysed by 3-hydroxyacyl-[acyl-carrier-protein] dehydratase: Hydth_0629.
- (2E)-Octadecenoyl-[acp] <=> Octadecanoyl-[acyl-carrier protein]. (2E)-Octadecenoyl-[acp] + NADH + H+ <=> Octadecanoyl-[acyl-carrier protein] + NAD+ (R07765, EC 1.3.1.9). Catalysed by enoyl-[acyl-carrier protein] reductase I: Hydth_0010.
- Long-chain fatty acid => Long-chain acyl-CoA. ATP + Long-chain fatty acid + CoA <=> AMP + Diphosphate + Long-chain acyl-CoA (R00390, EC 6.2.1.3). Catalysed by long-chain-fatty-acid---CoA ligase: Hydth_0201.

Other genes on the map:
- Hydth_0242: acyl carrier protein [K02078]

Modules complete in this genome:
- beta-Oxidation, acyl-CoA synthesis (M00086)
- Fatty acid biosynthesis, initiation (M00082)
- Fatty acid biosynthesis, elongation (M00083)
